Pathway: Oocyte meiosis - Tauraco erythrolophus (red-crested turaco)
KEGG pathway teo04114
Organism: Tauraco erythrolophus (red-crested turaco) (Eukaryotes > Animals > Birds > other Neoaves)
Genes are placed on KEGG's reference pathway by orthology. The organism may not use every step.
Only part of this genome's gene assignments is listed here.
Class: Cellular Processes > Cell growth and death

During meiosis, a single round of DNA replication is followed by two rounds of chromosome segregation, called meiosis I and meiosis II. At meiosis I, homologous chromosomes recombine and then segregate to opposite poles, while the sister chromatids segregate from each other at meoisis II. In vertebrates, immature oocytes are arrested at the PI (prophase of meiosis I). The resumption of meiosis is stimulated by progesterone, which carries the oocyte through two consecutive M-phases (MI and MII) to a second arrest at MII. The key activity driving meiotic progression is the MPF (maturation-promoting factor), a heterodimer of CDC2 (cell division cycle 2 kinase) and cyclin B. In PI-arrested oocytes, MPF is initially inactive and is activated by the dual-specificity CDC25C phosphatase as the result of new synthesis of Mos induced by progesterone. MPF activation mediates the transition from the PI arrest to MI. The subsequent decrease in MPF levels, required to exit from MI into interkinesis, is induced by a negative feedback loop, where CDC2 brings about the activation of the APC (anaphase-promoting complex), which mediates destruction of cyclin B. Re-activation of MPF for MII requires re-accumulation of high levels of cyclin B as well as the inactivation of the APC by newly synthesized Emi2 and other components of the CSF (cytostatic factor), such as cyclin E or high levels of Mos. CSF antagonizes the ubiquitin ligase activity of the APC, preventing cyclin B destruction and meiotic exit until fertilization occurs. Fertilization triggers a transient increase in cytosolic free Ca2+, which leads to CSF inactivation and cyclin B destruction through the APC. Then eggs are released from MII into the first embryonic cell cycle.

## Interactions and regulation (reference wiring, genes placed by orthology)
* Key: -> activation, -| inhibition, => induced expression, =| repressed expression, --- binding, -+- dissociation, ..> indirect effect, -/- lost interaction, ... state change.
* INS -> IGF1R
* IGF1 -> IGF1R
* Progesterone is linked to AURKA (relation type not given)
* AURKA -> CPEB1/CPEB2/CPEB4 (phosphorylation)
* PLK1 -> CPEB1/CPEB2/CPEB4 (phosphorylation)
* MOS -> MAP2K1 (phosphorylation)
* MAP2K1 -> MAPK1 (phosphorylation)
* MAPK1 -> RPS6KA3 group (RPS6KA3, RPS6KA6, RPS6KA2, 104373820 [RPS6KA]) (phosphorylation)
* RPS6KA3 group -> BUB1 (phosphorylation)
* BUB1 -> MAD2L1/MAD2L2
* BUB1 ..> SGO1
* MAD2L1/MAD2L2 -| ANAPC1 group (ANAPC1, ANAPC2, CDC27, ANAPC4, ANAPC5, CDC16, ANAPC7, CDC23, ANAPC10, ANAPC13, ANAPC16) (phosphorylation)
* SGO1 --- the complex of PPP2R5A group (PPP2R5A, PPP2R5D, PPP2R5E, PPP2R5C) + PPP2CB/PPP2CA
* CALML4/CALM1/CALM2 -> PPP3CC/PPP3CB/PPP3R1; CAMK2A/CAMK2G
* PPP3CC/PPP3CB/PPP3R1 -> the complex of ANAPC1 group + CDC20 (dephosphorylation)
* the complex of ANAPC1 group + CDC20 -| PTTG1 (ubiquitination)
* CAMK2A/CAMK2G -| FBXO43 (phosphorylation)
* FBXO43 -| CDC20
* the complex of CUL1/SKP1 + BTRC/FBXW11 -| FBXO5
* FBXO5 -| CDC20
* the complex of CUL1/SKP1 + BTRC/FBXW11 -| FBXO43
* CCNE1/CCNE2 -| ANAPC1 group (phosphorylation)
* PPP2CB/PPP2CA -> FBXO43 (dephosphorylation)
* PLK1 -| FBXO43 (phosphorylation)
* the complex of CUL1/SKP1 + BTRC/FBXW11 -| FBXO43
* the complex of ANAPC1 group + CDC20 -| CCNB2 (ubiquitination)
* the complex of CDK1 + CCNB2 -> SLK; CPEB1/CPEB2/CPEB4 (phosphorylation)
* SLK -> PLK1 (phosphorylation)
* the complex of ANAPC1 group + CDC20 -| CCNB2; PTTG1 (ubiquitination)
* CDK1 -| FBXO43 (phosphorylation)

## Genes
* CDK1 (104373096): cyclin-dependent kinase 1 isoform X1 [K02087; EC 2.7.11.22, 2.7.11.23]
* BUB1 (104376279): mitotic checkpoint serine/threonine-protein kinase BUB1 [K02178; EC 2.7.11.1]
* CALML4 (104373761): calmodulin-like protein 4 [K02183]
* CALM1 (104378169): LOW QUALITY PROTEIN: calmodulin-A-like [K02183]
* CALM2 (104380321): calmodulin-A-like [K02183]
* MAD2L1 (104370814): mitotic spindle assembly checkpoint protein MAD2A [K02537]
* CPEB1 (104372453): cytoplasmic polyadenylation element-binding protein [K02602]
* CPEB2 (104377079): cytoplasmic polyadenylation element-binding protein [K02602]
* CPEB4 (104379645): cytoplasmic polyadenylation element-binding protein [K02602]
* SKP1 (104382522): S-phase kinase-associated protein 1 [K03094]
* CUL1 (104370308): cullin-1 [K03347]
* ANAPC1 (104378776): anaphase-promoting complex subunit 1 [K03348]
* ANAPC2 (104369698): anaphase-promoting complex subunit 2 [K03349]
* CDC27 (104374551): cell division cycle protein 27 homolog [K03350]
* ANAPC4 (104378701): anaphase-promoting complex subunit 4 isoform X1 [K03351]
* ANAPC5 (104380704): anaphase-promoting complex subunit 5 [K03352]
* CDC16 (104369964): cell division cycle protein 16 homolog [K03353]
* ANAPC7 (104373598): anaphase-promoting complex subunit 7 [K03354]
* CDC23 (104370271): cell division cycle protein 23 homolog [K03355]
* ANAPC10 (104375928): anaphase-promoting complex subunit 10 [K03357]
* BTRC (104380850): F-box/WD repeat-containing protein 1A [K03362]
* FBXW11 (104382848): F-box/WD repeat-containing protein 11 [K03362]
* CDC20 (104379691): LOW QUALITY PROTEIN: cell division cycle protein 20 homolog [K03363]
* PRKACB (104370618): cAMP-dependent protein kinase catalytic subunit beta isoform X1 [K04345; EC 2.7.11.11]
* PPP3CC (104373511): serine/threonine-protein phosphatase 2B catalytic subunit gamma isoform [K04348; EC 3.1.3.16]
* PPP3CB (104376196): serine/threonine-protein phosphatase 2B catalytic subunit beta isoform isoform X1 [K04348; EC 3.1.3.16]
* MOS (104383094): LOW QUALITY PROTEIN: proto-oncogene serine/threonine-protein kinase mos [K04367; EC 2.7.11.1]
* MAP2K1 (104376605): LOW QUALITY PROTEIN: dual specificity mitogen-activated protein kinase kinase 1 [K04368; EC 2.7.12.2]
* MAPK1 (104379055): LOW QUALITY PROTEIN: mitogen-activated protein kinase 1-like [K04371; EC 2.7.11.24]
* RPS6KA3 (104373768): ribosomal protein S6 kinase alpha-3 [K04373; EC 2.7.11.1]
* 104373820: LOW QUALITY PROTEIN: ribosomal protein S6 kinase 2 alpha-like [K04373; EC 2.7.11.1]
* RPS6KA6 (104376023): ribosomal protein S6 kinase alpha-6 [K04373; EC 2.7.11.1]
* RPS6KA2 (104380272): ribosomal protein S6 kinase alpha-2 [K04373; EC 2.7.11.1]
* PPP2CB (104371019): serine/threonine-protein phosphatase 2A catalytic subunit beta isoform [K04382; EC 3.1.3.16]
* PPP2CA (104373268): serine/threonine-protein phosphatase 2A catalytic subunit beta isoform-like [K04382; EC 3.1.3.16]
* MAPK13 (104371460): mitogen-activated protein kinase 13-like [K04441; EC 2.7.11.24]
* MAPK12 (104377471): mitogen-activated protein kinase 12 [K04441; EC 2.7.11.24]
* MAPK14 (104379224): mitogen-activated protein kinase 14 [K04441; EC 2.7.11.24]
* MAPK11 (104381085): mitogen-activated protein kinase 11-like [K04441; EC 2.7.11.24]
* CAMK2A (104379757): calcium/calmodulin-dependent protein kinase type II subunit alpha [K04515; EC 2.7.11.17]
* CAMK2G (104381196): calcium/calmodulin-dependent protein kinase type II subunit gamma-like [K04515; EC 2.7.11.17]
* INS (104379612): insulin [K04526]
* ITPR1 (104377352): inositol 1,4,5-trisphosphate receptor type 1 isoform X1 [K04958]
* ITPR2 (104374801): inositol 1,4,5-triphosphate receptor type 2 [K04959]
* ITPR3 (104378141): inositol 1,4,5-trisphosphate receptor type 3 [K04960]
* IGF1R (104375651): insulin-like growth factor 1 receptor [K05087; EC 2.7.10.1]
* IGF1 (104373406): insulin-like growth factor 1 [K05459]
* PLCZ1 (104374026): 1-phosphatidylinositol 4,5-bisphosphate phosphodiesterase zeta-1 [K05861; EC 3.1.4.11]
* PPP3R1 (104372255): calcineurin subunit B type 1 [K06268]
* PPP1CA (104370032): serine/threonine-protein phosphatase PP1-alpha catalytic subunit [K06269; EC 3.1.3.16]
* PPP1CB (104375071): serine/threonine-protein phosphatase PP1-beta catalytic subunit [K06269; EC 3.1.3.16]
* PPP1CC (104383617): LOW QUALITY PROTEIN: serine/threonine-protein phosphatase PP1-gamma catalytic subunit-like [K06269; EC 3.1.3.16]
* CCNE1 (104376042): G1/S-specific cyclin-E1 [K06626]
* CCNE2 (104381334): G1/S-specific cyclin-E2 [K06626]
* YWHAE (104379886): 14-3-3 protein epsilon isoform X1 [K06630]
* PLK1 (104370380): serine/threonine-protein kinase PLK1 [K06631; EC 2.7.11.21]
* PTTG1 (104378223): securin [K06635]
* SMC1B (104374117): structural maintenance of chromosomes protein 1B [K06636]
* SMC3 (104380536): structural maintenance of chromosomes protein 3 [K06669]
* ADCY1 (104371857): adenylate cyclase type 1 [K08041; EC 4.6.1.1]
* ADCY3 (104381100): LOW QUALITY PROTEIN: adenylate cyclase type 3 [K08043; EC 4.6.1.1]
* ADCY7 (104371518): adenylate cyclase type 7 [K08047; EC 4.6.1.1]
* ADCY8 (104376345): adenylate cyclase type 8 [K08048; EC 4.6.1.1]
* ADCY9 (104373465): adenylate cyclase type 9 [K08049; EC 4.6.1.1]
* SPDYA (104377012): speedy [K08694]
* SLK (104374110): STE20-like serine/threonine-protein kinase [K08836; EC 2.7.11.1]
* FBXO5 (104379762): F-box only protein 5 [K10292]
* FBXO43 (104380275): F-box only protein 43 [K10318]
* AURKA (104383853): LOW QUALITY PROTEIN: aurora kinase A [K11481; EC 2.7.11.1]
* SGO1 (104383523): shugoshin-like 1 [K11580]
* PPP2R5A (104370403): serine/threonine-protein phosphatase 2A 56 kDa regulatory subunit alpha isoform [K11584]
* PPP2R5D (104372908): serine/threonine-protein phosphatase 2A 56 kDa regulatory subunit delta isoform [K11584]
* PPP2R5E (104373266): serine/threonine-protein phosphatase 2A 56 kDa regulatory subunit epsilon isoform [K11584]
* PPP2R5C (104379346): serine/threonine-protein phosphatase 2A 56 kDa regulatory subunit gamma isoform [K11584]
* ANAPC13 (104376337): anaphase-promoting complex subunit 13 [K12456]
* MAD2L2 (104370661): mitotic spindle assembly checkpoint protein MAD2B [K13728]
* YWHAB (104370920): 14-3-3 protein beta/alpha [K16197]
* YWHAZ (104374053): 14-3-3 protein zeta/delta [K16197]
* YWHAQ (104382168): 14-3-3 protein theta [K16197]
* YWHAH (104372741): 14-3-3 protein eta [K16198]
* YWHAG (104384110): LOW QUALITY PROTEIN: 14-3-3 protein gamma [K16198]
* CCNB2 (104369849): G2/mitotic-specific cyclin-B2 [K21770]
* ANAPC16 (104375765): anaphase-promoting complex subunit 16 isoform X1 [K25229]
